EMBL GEMs Prevotella saccharolytica JCM 17484: Transport, Outer Membrane Porin
Organism: Prevotella saccharolytica JCM 17484
69 reactions and 2 genes.
The model file names no subsystems; reactions are grouped by the subsystem or pathway that their identifiers have in BiGG, VMH, KEGG or MetaCyc, so a group may be only a fragment of its pathway.

- 2',3'-Cyclic AMP [extracellular space] <=> 2',3'-Cyclic AMP [periplasm]. 23cAMP transport via diffusion (extracellular to periplasm), no gene assigned.
- 2',3'-Cyclic CMP [extracellular space] <=> 2',3'-Cyclic CMP [periplasm]. 23cCMP transport via diffusion (extracellular to periplasm), no gene assigned.
- 2',3'-Cyclic GMP [extracellular space] <=> 2',3'-Cyclic GMP [periplasm]. 23cGMP transport via diffusion (extracellular to periplasm), no gene assigned.
- 2',3'-Cyclic UMP [extracellular space] <=> 2',3'-Cyclic UMP [periplasm]. 23cUMP transport via diffusion (extracellular to periplasm), no gene assigned.
- Acetate [extracellular space] <=> Acetate [periplasm]. Acetate transport via diffusion (extracellular to periplasm), encoded by WP_025799163.1.
- Adenine [extracellular space] <=> Adenine [periplasm]. Adenine transport via diffusion (extracellular to periplasm), no gene assigned.
- N-Acetyl-D-glucosamine(anhydrous)N-Acetylmuramic acid [extracellular space] <=> N-Acetyl-D-glucosamine(anhydrous)N-Acetylmuramic acid [periplasm]. GlcNAc-anhMurNAc transport via diffusion (extracellular to periplasm), no gene assigned.
- L-Asparagine [extracellular space] <=> L-Asparagine [periplasm]. L-asparagine transport via diffusion (extracellular to periplasm), no gene assigned.
- Butyrate (n-C4:0) [extracellular space] <=> Butyrate (n-C4:0) [periplasm]. Butyrate transport via diffusion (extracellular to periplasm), encoded by WP_025799163.1.
- Calcium [extracellular space] <=> Calcium [periplasm]. Calcium (Ca+2) transport via diffusion (extracellular to periplasm) (EC 3.6.3.8), encoded by WP_025799163.1.
- Cadmium [extracellular space] <=> Cadmium [periplasm]. Cadmium (Cd+2) transport via diffusion (extracellular to periplasm), encoded by WP_025799163.1.
- Chloride [extracellular space] <=> Chloride [periplasm]. Chloride (Cl-1) transport via diffusion (extracellular to periplasm), encoded by WP_025799163.1.
- CO2 [extracellular space] <=> CO2 [periplasm]. CO2 transport via diffusion (extracellular to periplasm), encoded by WP_025799163.1.
- Co2+ [extracellular space] <=> Co2+ [periplasm]. Cobalt (Co+2) transport via diffusion (extracellular to periplasm), encoded by WP_025799163.1.
- Cu2+ [extracellular space] <=> Cu2+ [periplasm]. Copper (Cu+2) transport via diffusion (extracellular to periplasm), encoded by WP_025799163.1.
- D-Alanine [extracellular space] <=> D-Alanine [periplasm]. D-Alanine transport via diffusion (extracellular to periplasm), no gene assigned.
- DAMP [extracellular space] <=> DAMP [periplasm]. DAMP transport via diffusion (extracellular to periplasm), no gene assigned.
- D Arabinose [extracellular space] <=> D Arabinose [periplasm]. D-arabinose transport via diffusion (extracellular to periplasm), no gene assigned.
- Decanoate (n-C10:0) [extracellular space] <=> Decanoate (n-C10:0) [periplasm]. Decanoate transport via diffusion (extracellular to periplasm), no gene assigned.
- DCMP [extracellular space] <=> DCMP [periplasm]. DCMP transport via diffusion (extracellular to periplasm), no gene assigned.
- DGMP [extracellular space] <=> DGMP [periplasm]. DGMP transport via diffusion (extracellular to periplasm), no gene assigned.
- DIMP [extracellular space] <=> DIMP [periplasm]. DIMP transport via diffusion (extracellular to periplasm), no gene assigned.
- D-Lactate [extracellular space] <=> D-Lactate [periplasm]. D-lactate transport via diffusion (extracellular to periplasm), no gene assigned.
- DUMP [extracellular space] <=> DUMP [periplasm]. DUMP transport via diffusion (extracellular to periplasm), no gene assigned.
- Ethanol [extracellular space] <=> Ethanol [periplasm]. Ethanol transport via diffusion (extracellular to periplasm), encoded by WP_025799163.1.
- Formaldehyde [extracellular space] <=> Formaldehyde [periplasm]. Formaldehyde transport via diffusion (extracellular to periplasm), no gene assigned.
- Fe2+ [extracellular space] <=> Fe2+ [periplasm]. Iron (II) transport via diffusion (extracellular to periplasm), encoded by WP_025799163.1.
- Fe3+ [extracellular space] <=> Fe3+ [periplasm]. Iron (III) transport via diffusion (extracellular to periplasm), encoded by WP_025799163.1.
- Formate [extracellular space] <=> Formate [periplasm]. Formate transport via diffusion (extracellular to periplasm), encoded by WP_025799163.1.
- L-Galactonate [extracellular space] <=> L-Galactonate [periplasm]. L-galactonate transport via diffusion (extracellular to periplasm), no gene assigned.
- D-Galacturonate [extracellular space] <=> D-Galacturonate [periplasm]. D-galacturonate transport via diffusion (extracellular to periplasm), encoded by WP_025799163.1.
- D-Glucosamine [extracellular space] <=> D-Glucosamine [periplasm]. D-glucosamine transport via diffusion (extracellular to periplasm), no gene assigned.
- D-Glucuronate [extracellular space] <=> D-Glucuronate [periplasm]. D-glucuronat transport via diffusion (extracellular to periplasm), encoded by WP_025799163.1.
- L-Glutamine [extracellular space] <=> L-Glutamine [periplasm]. L-glutamine transport via diffusion (extracellular to periplasm), no gene assigned.
- Glycerol [extracellular space] <=> Glycerol [periplasm]. Glycerol transport via diffusion (extracellular to periplasm), encoded by WP_025799163.1.
- H2O [extracellular space] <=> H2O [periplasm]. H2O transport via diffusion (extracellular to periplasm), encoded by WP_025798160.1 or WP_025799163.1 (can also be spontaneous).
- H2 [extracellular space] <=> H2 [periplasm]. Hydrogen transport via diffusion (extracellular to periplasm), encoded by WP_025799163.1.
- H+ [extracellular space] <=> H+ [periplasm]. Proton transport via diffusion (extracellular to periplasm), encoded by WP_025799163.1.
- Hypoxanthine [extracellular space] <=> Hypoxanthine [periplasm]. Hypoxanthine transport via diffusion (extracellular to periplasm), encoded by WP_025799163.1.
- L-Isoleucine [extracellular space] <=> L-Isoleucine [periplasm]. L-isoleucine transport via diffusion (extracellular to periplasm), encoded by WP_025799163.1.
- IMP [extracellular space] <=> IMP [periplasm]. IMP transport via diffusion (extracellular to periplasm), no gene assigned.
- Myo-Inositol [extracellular space] <=> Myo-Inositol [periplasm]. Inositol transport via diffusion (extracellular to periplasm), no gene assigned.
- Potassium [extracellular space] <=> Potassium [periplasm]. Potassium transport via diffusion (extracellular to periplasm), encoded by WP_025799163.1.
- L-alanine-L-glutamate [extracellular space] <=> L-alanine-L-glutamate [periplasm]. L-alanyl-L-glutamate transport via diffusion (extracellular to periplasm), no gene assigned.
- L-Leucine [extracellular space] <=> L-Leucine [periplasm]. L-leucine transport via diffusion (extracellular to periplasm), encoded by WP_025799163.1.
- L-Lysine [extracellular space] <=> L-Lysine [periplasm]. L-lysine transport via diffusion (extracellular to periplasm), encoded by WP_025799163.1.
- L-Lyxose [extracellular space] <=> L-Lyxose [periplasm]. L-Lyxose transport via diffusion (extracellular to periplasm), no gene assigned.
- Methanol [extracellular space] <=> Methanol [periplasm]. Methanol transport via diffusion (extracellular to periplasm), encoded by WP_025799163.1.
- Magnesium [extracellular space] <=> Magnesium [periplasm]. Magnesium (Mg+2) transport via diffusion (extracellular to periplasm), encoded by WP_025799163.1.
- Mn2+ [extracellular space] <=> Mn2+ [periplasm]. Manganese (Mn+2) transport via diffusion (extracellular to periplasm), encoded by WP_025799163.1.
- Sodium [extracellular space] <=> Sodium [periplasm]. Sodium transport via diffusion (extracellular to periplasm), encoded by WP_025799163.1.
- Ammonium [extracellular space] <=> Ammonium [periplasm]. Ammonia transport via diffusion (extracellular to periplasm), encoded by WP_025799163.1 (can also be spontaneous).
- Nickel [extracellular space] <=> Nickel [periplasm]. Nickel transport via diffusion (extracellular to periplasm), encoded by WP_025799163.1.
- Nitrite [extracellular space] <=> Nitrite [periplasm]. Nitrite transport via diffusion (extracellular to periplasm), encoded by WP_025799163.1.
- Nitrate [extracellular space] <=> Nitrate [periplasm]. Nitrate transport via diffusion (extracellular to periplasm), encoded by WP_025799163.1.
- Octanoate (n-C8:0) [extracellular space] <=> Octanoate (n-C8:0) [periplasm]. Octanoate transport via diffusion (extracellular to periplasm), no gene assigned.
- Phosphate [extracellular space] <=> Phosphate [periplasm]. Phosphate transport via diffusion (extracellular to periplasm), encoded by WP_025799163.1.
- Propionate (n-C3:0) [extracellular space] <=> Propionate (n-C3:0) [periplasm]. Propionate transport via diffusion, encoded by WP_025799163.1.
- L-Prolinylglycine [extracellular space] <=> L-Prolinylglycine [periplasm]. L-Prolinylglycine transport via diffusion (extracellular to periplasm), no gene assigned.
- Pyruvate [extracellular space] <=> Pyruvate [periplasm]. Pyruvate transport via diffusion (extracellular to periplasm), encoded by WP_025799163.1.
- L-Rhamnose [extracellular space] <=> L-Rhamnose [periplasm]. L-rhamnose transport via diffusion (extracellular to periplasm), no gene assigned.
- Sulfate [extracellular space] <=> Sulfate [periplasm]. Sulfate transport via diffusion (extracellular to periplasm), encoded by WP_025799163.1.
- D-tartrate [extracellular space] <=> D-tartrate [periplasm]. D-tartrate transport via diffusion (extracellular to periplasm), no gene assigned.
- Thymidine [extracellular space] <=> Thymidine [periplasm]. Thymidine transport via diffusion (extracellular to periplasm), no gene assigned.
- UMP [extracellular space] <=> UMP [periplasm]. UMP transport via diffusion (extracellular to periplasm), no gene assigned.
- L-Valine [extracellular space] <=> L-Valine [periplasm]. L-valine transport via diffusion (extracellular to periplasm), encoded by WP_025799163.1.
- Xanthosine [extracellular space] <=> Xanthosine [periplasm]. Xanthosine transport via diffusion (extracellular to periplasm), no gene assigned.
- D-Xylose [extracellular space] <=> D-Xylose [periplasm]. D-xylose transport via diffusion (extracellular to periplasm), no gene assigned.
- Zinc [extracellular space] <=> Zinc [periplasm]. Zinc (Zn+2) transport via diffusion (extracellular to periplasm), encoded by WP_025799163.1.